A KEGG organism pathway
Organism: Pseudoliparis swirei (Mariana hadal snailfish) (Eukaryotes > Animals > Fishes > other Teleostei)
Derived from the reference map by orthology, which does not show that the pathway is active here.

Reaction sequence 1
1. Dolichyl phosphate D-mannose + [Protein]-L-serine => (Man)1 (Ser/Thr)1. Dolichyl phosphate D-mannose + [Protein]-L-serine <=> Dolichyl phosphate + G13027 (R07620, EC 2.4.1.109). Catalysed by dolichyl-phosphate-mannose-protein mannosyltransferase: pomt1 (130196763), pomt2 (130201800).
2. (Man)1 (Ser/Thr)1 => (GlcNAc)1 (Man)1 (Ser/Thr)1. UDP-N-acetyl-D-glucosamine + G13027 <=> UDP + G13087 (R11407, EC 2.4.1.312). Catalysed by protein O-mannose beta-1,4-N-acetylglucosaminyltransferase: pomgnt2 (130206522).
3. (GlcNAc)1 (Man)1 (Ser/Thr)1 => O-mannose core M3. G13087 + UDP-N-acetyl-D-galactosamine <=> O-mannose core M3 + UDP (R12292, EC 2.4.1.313). Catalysed by beta-1,3-N-acetylgalactosaminyltransferase 2: b3galnt2 (130207041).
4. O-mannose core M3 => Phospho-core M3. O-mannose core M3 + ATP <=> Phospho-core M3 + ADP (R12293, EC 2.7.1.183). Catalysed by glycoprotein-mannosyl O6-kinase: pomk (130205501).
5. New starting compound: CTP + D-Ribitol 5-phosphate => CDP-ribitol. CTP + D-Ribitol 5-phosphate <=> Diphosphate + CDP-ribitol (R02921, EC 2.7.7.40). Catalysed by D-ribitol-5-phosphate cytidylyltransferase: crppa (130212704).
6. CDP-ribitol + Phospho-core M3 => (GalNAc)1 (GlcNAc)1 (Man)1 (Rib-ol)1 (P)2 (Ser/Thr)1. Phospho-core M3 + CDP-ribitol <=> G13093 + CMP (R12294, EC 2.7.8.-). Catalysed by fukutin: fktn (130204882).
7. (GalNAc)1 (GlcNAc)1 (Man)1 (Rib-ol)1 (P)2 (Ser/Thr)1 => (GalNAc)1 (GlcNAc)1 (Man)1 (Rib-ol)2 (P)3 (Ser/Thr)1. G13093 + CDP-ribitol <=> G13094 + CMP (R12295, EC 2.7.8.-). Catalysed by fukutin-related protein: fkrp (130211140).
8. (GalNAc)1 (GlcNAc)1 (Man)1 (Rib-ol)2 (P)3 (Ser/Thr)1 => (GalNAc)1 (GlcNAc)1 (Man)1 (Rib-ol)2 (Xyl)1 (P)3 (Ser/Thr)1. UDP-D-xylose + G13094 <=> UDP + G13095 (R12244, EC 2.4.2.61). Catalysed by alpha-dystroglycan beta1,4-xylosyltransferase: rxylt1 (130195405).
9. (GalNAc)1 (GlcNAc)1 (Man)1 (Rib-ol)2 (Xyl)1 (P)3 (Ser/Thr)1 => (GalNAc)1 (GlcA)1 (GlcNAc)1 (Man)1 (Rib-ol)2 (Xyl)1 (P)3 (Ser/Thr)1. G13095 + UDP-D-glucuronate <=> G13096 + UDP (R12296, EC 2.4.1.-). Catalysed by beta-1,4-glucuronyltransferase 1: b4gat1 (130212021).
10. (GalNAc)1 (GlcA)1 (GlcNAc)1 (Man)1 (Rib-ol)2 (Xyl)1 (P)3 (Ser/Thr)1 => (GalNAc)1 (GlcA)1 (GlcNAc)1 (Man)1 (Rib-ol)2 (Xyl)2 (P)3 (Ser/Thr)1. G13096 + UDP-D-xylose <=> G13097 + UDP (R12297, EC 2.4.2.-). Catalysed by glycosyltransferase-like protein LARGE: 130193259, large1 (130200334).
11. (GalNAc)1 (GlcA)1 (GlcNAc)1 (Man)1 (Rib-ol)2 (Xyl)2 (P)3 (Ser/Thr)1 => (GalNAc)1 (GlcA)2 (GlcNAc)1 (Man)1 (Rib-ol)2 (Xyl)2 (P)3 (Ser/Thr)1. G13097 + UDP-D-glucuronate <=> G13098 + UDP (R12298, EC 2.4.1.-). Catalysed by glycosyltransferase-like protein LARGE: 130193259, large1.

Further reactions
* (Man)1 (Ser/Thr)1 => (GlcNAc)1 (Man)1 (Ser/Thr)1. UDP-N-acetyl-D-glucosamine + G13027 <=> UDP + G13026 (R07619, EC 2.4.1.-). Catalysed by beta-1,2-N-acetylglucosaminyltransferase: pomgnt1 (130193808).
* (GlcNAc)1 (Man)1 (Ser/Thr)1 => (GlcNAc)2 (Man)1 (Ser/Thr)1. UDP-N-acetyl-D-glucosamine + G13026 <=> UDP + G13028 (R07621, EC 2.4.1.-). Catalysed by mannosyl alpha-1,6-glycoprotein beta-1,6-N-acetyl-glucosaminyltransferase, isozyme B: mgat5b (130188879), 130189894.

Other genes on the map
* b3gat1a (130211273): galactosylgalactosylxylosylprotein 3-beta-glucuronosyltransferase 1 [K00735; EC 2.4.1.135]
* b3gat1b (130212097): galactosylgalactosylxylosylprotein 3-beta-glucuronosyltransferase 1 [K00735; EC 2.4.1.135]
* st3gal3a (130193853): ST3 beta-galactoside alpha-2,3-sialyltransferase 3a isoform X1 [K00781; EC 2.4.3.6]
* st3gal3b (130197648): ST3 beta-galactoside alpha-2,3-sialyltransferase 3b isoform X1 [K00781; EC 2.4.3.6]
* 130197951: 4-galactosyl-N-acetylglucosaminide 3-alpha-L-fucosyltransferase 9 isoform X1 [K03663; EC 2.4.1.152]
* 130200771: 4-galactosyl-N-acetylglucosaminide 3-alpha-L-fucosyltransferase 9-like [K03663; EC 2.4.1.152]
* fut9a (130202001): 4-galactosyl-N-acetylglucosaminide 3-alpha-L-fucosyltransferase 9 [K03663; EC 2.4.1.152]
* 130210853: galactoside alpha-1,3-fucosyltransferase 4 [K07632; EC 2.4.1.-]
* 130206202: beta-1,4-galactosyltransferase 1-like [K07966; EC 2.4.1.22, 2.4.1.90, 2.4.1.38, 2.4.1.-]
* si:dkey-199f5.8 (130187941): beta-1,4-galactosyltransferase 3 [K07968; EC 2.4.1.90, 2.4.1.38, 2.4.1.-]
* b4galt3 (130199366): beta-1,4-galactosyltransferase 3 [K07968; EC 2.4.1.90, 2.4.1.38, 2.4.1.-]
* chst10 (130204471): carbohydrate 3-sulfotransferase 10 [K09674; EC 2.8.2.-]
* b3gat2 (130207501): galactosylgalactosylxylosylprotein 3-beta-glucuronosyltransferase 2 [K10157; EC 2.4.1.135]

This pathway is Mannose type O-glycan biosynthesis - Pseudoliparis swirei (Mariana hadal snailfish).
KEGG pathway pswi00515
Class: Metabolism > Glycan biosynthesis and metabolism

Biosynthesis of mammalian O-mannosyl glycans is initiated by the transfer of mannose from mannose-P-Dol to serine or threonine residue, followed by extensions with N-acetylglucosamine (GlcNAc) and galactose (Gal) to generate core M1, M2 and M3 glycans. Core M1 and M2 glycans can then be further attached by fucose residues, sialic acid terminals and sulfatded glucuroinc acid terminals. Core M3 glycan is involved in the synthesis of alpha-dystroglycan, a heavily glycosylated protein found in muscle and brain tissues. Core M3 glycan contains a tandem repeat of ribitol 5-phosphate (Rbo5P) and -alpha3-GlcA-beta3-Xyl- repeating structures. Defects of genes encoding core glycans and modified core M3 glycans are associated with various congenital diseases, such as muscular dystrophies caused by reduced O-mannosylation of alpha-dystroglycan in skeletal muscles.

Modules complete in this genome
* O-glycan biosynthesis, mannose type (core M3) (M00872)
